A KEGG organism pathway
Organism: Treponema pallidum subsp. pallidum Nichols (Prokaryotes > Bacteria > Spirochaetota > Treponema)
Derived from the reference map by orthology, which does not show that the pathway is active here.
Only part of this genome's gene assignments is listed here.

Reactions:
L-Tyrosine => L-Tyrosyl-tRNA(Tyr). ATP + L-Tyrosine + tRNA(Tyr) <=> AMP + Diphosphate + L-Tyrosyl-tRNA(Tyr) (R02918, EC 6.1.1.1). Catalysed by tyrosyl-tRNA synthetase: tyrS (TPANIC_0834).
L-Alanine => L-Alanyl-tRNA. ATP + L-Alanine + tRNA(Ala) <=> AMP + Diphosphate + L-Alanyl-tRNA (R03038, EC 6.1.1.7). Catalysed by alanyl-tRNA synthetase: alaS (TPANIC_1017).
L-Arginine => L-Arginyl-tRNA(Arg). ATP + L-Arginine + tRNA(Arg) <=> AMP + Diphosphate + L-Arginyl-tRNA(Arg) (R03646, EC 6.1.1.19). Catalysed by arginyl-tRNA synthetase: argS (TPANIC_0831).
L-Asparagine => L-Asparaginyl-tRNA(Asn). ATP + L-Asparagine + tRNA(Asn) <=> AMP + Diphosphate + L-Asparaginyl-tRNA(Asn) (R03648, EC 6.1.1.22). Catalysed by asparaginyl-tRNA synthetase: asnS (TPANIC_0609).
L-Asparaginyl-tRNA(Asn) => L-Aspartyl-tRNA(Asn). L-Asparaginyl-tRNA(Asn) + L-Glutamate + Orthophosphate + ADP <=> L-Aspartyl-tRNA(Asn) + L-Glutamine + ATP + H2O (R04212, EC 6.3.5.6). Catalysed by aspartyl-tRNA(Asn)/glutamyl-tRNA(Gln) amidotransferase subunit A: gatA (TPANIC_1020); aspartyl-tRNA(Asn)/glutamyl-tRNA(Gln) amidotransferase subunit B: gatB (TPANIC_1021); aspartyl-tRNA(Asn)/glutamyl-tRNA(Gln) amidotransferase subunit C: gatC (TPANIC_1019).
L-Cysteine => L-Cysteinyl-tRNA(Cys). ATP + L-Cysteine + tRNA(Cys) <=> AMP + Diphosphate + L-Cysteinyl-tRNA(Cys) (R03650, EC 6.1.1.16). Catalysed by cysteinyl-tRNA synthetase: cysS (TPANIC_0091).
Glutaminyl-tRNA => L-Glutamyl-tRNA(Gln). Glutaminyl-tRNA + L-Glutamate + Orthophosphate + ADP <=> L-Glutamyl-tRNA(Gln) + L-Glutamine + ATP + H2O (R03905, EC 6.3.5.7). Catalysed by aspartyl-tRNA(Asn)/glutamyl-tRNA(Gln) amidotransferase subunit A: gatA; aspartyl-tRNA(Asn)/glutamyl-tRNA(Gln) amidotransferase subunit B: gatB; aspartyl-tRNA(Asn)/glutamyl-tRNA(Gln) amidotransferase subunit C: gatC.
Glycine => Glycyl-tRNA(Gly). ATP + Glycine + tRNA(Gly) <=> AMP + Diphosphate + Glycyl-tRNA(Gly) (R03654, EC 6.1.1.14). Catalysed by glycyl-tRNA synthetase: glyS (TPANIC_0672).
L-Histidine => L-Histidyl-tRNA(His). ATP + L-Histidine + tRNA(His) <=> AMP + Diphosphate + L-Histidyl-tRNA(His) (R03655, EC 6.1.1.21). Catalysed by histidyl-tRNA synthetase: hisS (TPANIC_0641).
L-Isoleucine => L-Isoleucyl-tRNA(Ile). ATP + L-Isoleucine + tRNA(Ile) <=> AMP + Diphosphate + L-Isoleucyl-tRNA(Ile) (R03656, EC 6.1.1.5). Catalysed by isoleucyl-tRNA synthetase: ileS (TPANIC_0452).
L-Leucine => L-Leucyl-tRNA. ATP + L-Leucine + tRNA(Leu) <=> AMP + Diphosphate + L-Leucyl-tRNA (R03657, EC 6.1.1.4). Catalysed by leucyl-tRNA synthetase: leuS (TPANIC_0586).
L-Lysine => L-Lysyl-tRNA. ATP + L-Lysine + tRNA(Lys) <=> AMP + Diphosphate + L-Lysyl-tRNA (R03658, EC 6.1.1.6). Catalysed by lysyl-tRNA synthetase, class I: lysS1 (TPANIC_0644).
L-Methionine => L-Methionyl-tRNA. ATP + L-Methionine + tRNA(Met) <=> AMP + Diphosphate + L-Methionyl-tRNA (R03659, EC 6.1.1.10). Catalysed by methionyl-tRNA synthetase: metG (TPANIC_0798).
L-Methionyl-tRNA + 10-Formyltetrahydrofolate <=> Tetrahydrofolate + N-Formylmethionyl-tRNA (R03940, EC 2.1.2.9). Catalysed by methionyl-tRNA formyltransferase: fmt (TPANIC_0756).
L-Phenylalanine => L-Phenylalanyl-tRNA(Phe). ATP + L-Phenylalanine + tRNA(Phe) <=> AMP + Diphosphate + L-Phenylalanyl-tRNA(Phe) (R03660, EC 6.1.1.20). Catalysed by phenylalanyl-tRNA synthetase alpha chain: pheS (TPANIC_0973); phenylalanyl-tRNA synthetase beta chain: pheT (TPANIC_0015).
L-Proline => L-Prolyl-tRNA(Pro). ATP + L-Proline + tRNA(Pro) <=> AMP + Diphosphate + L-Prolyl-tRNA(Pro) (R03661, EC 6.1.1.15). Catalysed by prolyl-tRNA synthetase: proS (TPANIC_0160).
L-Serine => L-Seryl-tRNA(Ser). ATP + L-Serine + tRNA(Ser) <=> AMP + Diphosphate + L-Seryl-tRNA(Ser) (R03662, EC 6.1.1.11). Catalysed by seryl-tRNA synthetase: serS (TPANIC_0647).
L-Threonine => L-Threonyl-tRNA(Thr). ATP + L-Threonine + tRNA(Thr) <=> AMP + Diphosphate + L-Threonyl-tRNA(Thr) (R03663, EC 6.1.1.3). Catalysed by threonyl-tRNA synthetase: thrS (TPANIC_0837).
L-Tryptophan => L-Tryptophanyl-tRNA(Trp). ATP + L-Tryptophan + tRNA(Trp) <=> AMP + Diphosphate + L-Tryptophanyl-tRNA(Trp) (R03664, EC 6.1.1.2). Catalysed by tryptophanyl-tRNA synthetase: trpS (TPANIC_0632).
L-Valine => L-Valyl-tRNA(Val). ATP + L-Valine + tRNA(Val) <=> AMP + Diphosphate + L-Valyl-tRNA(Val) (R03665, EC 6.1.1.9). Catalysed by valyl-tRNA synthetase: valS (TPANIC_1035).
L-Aspartate => L-Aspartyl-tRNA(Asp). tRNA(Asp) + L-Aspartate + ATP <=> L-Aspartyl-tRNA(Asp) + Diphosphate + AMP (R05577, EC 6.1.1.12). Catalysed by aspartyl-tRNA synthetase: aspS (TPANIC_0985).
L-Glutamate => L-Glutamyl-tRNA(Glu). tRNA(Glu) + L-Glutamate + ATP <=> L-Glutamyl-tRNA(Glu) + Diphosphate + AMP (R05578, EC 6.1.1.17). Catalysed by glutamyl-tRNA synthetase: gltX (TPANIC_0673).
L-Serine => L-Seryl-tRNA(Sec). ATP + L-Serine + tRNA(Sec) <=> AMP + Diphosphate + L-Seryl-tRNA(Sec) (R08218, EC 6.1.1.11). Catalysed by seryl-tRNA synthetase: serS.

Other genes on the map:
TPANIC_t0035: tRNA-Arg [K14219]
TPANIC_t0007: tRNA-Glu [K14224]
TPANIC_t0033: tRNA-Phe [K14231]
TPANIC_t0014: tRNA-Trp [K14235]
TPANIC_t0020: tRNA-Tyr [K14236]

Name of this pathway: Aminoacyl-tRNA biosynthesis - Treponema pallidum subsp. pallidum Nichols
KEGG pathway tpw00970
Class: Genetic Information Processing > Translation
